# Protein modification > phosphorylation > TKL protein kinase superfamily > protein kinase (LRR-XIV)

Organism: Chenopodium quinoa
Source: MapMan bin assignment (MapMan store resource 546)

Genes assigned to this bin (1):
- aur62011321-ra

Identifier: 18.4.1.14
Parent bin: Protein modification > phosphorylation > TKL protein kinase superfamily
